Arachidonic acid metabolism - Cavia porcellus (domestic guinea pig)
KEGG pathway cpoc00590
Organism: Cavia porcellus (domestic guinea pig) (Eukaryotes > Animals > Mammals > Rodents)
Genes are placed on KEGG's reference pathway by orthology. The organism may not use every step.
Class: Metabolism > Lipid metabolism

Reactions:
  Phosphatidylcholine <=> Arachidonate. Phosphatidylcholine + H2O <=> 1-Acyl-sn-glycero-3-phosphocholine + Arachidonate (R01317, EC 3.1.1.4). Catalysed by secretory phospholipase A2: Pla2g2a (100135599), Pla2g12a (100713638), Pla2g12b (100716470), Pla2g2c (100727590), Pla2g2f (100727867), Pla2g2d (100728149), Pla2g5 (100728430), 100731109, Pla2g3 (100731689), Pla2g2e (100732208), Pla2g1b (100732984), Pla2g10 (100733072); phospholipase B1, membrane-associated: Plb1 (100135633); cytosolic phospholipase A2: Pla2g4a (100715719), Pla2g4e (100721732), Pla2g4d (100734841), Pla2g4f (100735123); calcium-independent phospholipase A2: Pla2g6 (100726758); HRAS-like suppressor 3: Plaat3 (100723254), 100731098.
  Arachidonate => Prostaglandin G2. Arachidonate + 2 Oxygen <=> Prostaglandin G2 (R01590, EC 1.14.99.1). Catalysed by prostaglandin-endoperoxide synthase 1: Ptgs1 (100714030); prostaglandin-endoperoxide synthase 2: Ptgs2 (100135607).
  Prostaglandin G2 => Prostaglandin H2. Prostaglandin H2 + Acceptor + H2O <=> Prostaglandin G2 + Reduced acceptor (R00073, EC 1.14.99.1). Catalysed by prostaglandin-endoperoxide synthase 1: Ptgs1; prostaglandin-endoperoxide synthase 2: Ptgs2.
  Prostaglandin F2alpha => 15-Keto-prostaglandin F2alpha. Prostaglandin F2alpha + NAD+ <=> 15-Keto-prostaglandin F2alpha + NADH + H+ (R02683, EC 1.1.1.141). Catalysed by 15-hydroxyprostaglandin dehydrogenase (NAD): Hpgd (100135538).
  Prostaglandin H2 <=> Prostaglandin E2 (R02265, EC 5.3.99.3). Catalysed by microsomal prostaglandin-E synthase 2: Ptges2 (100725206); microsomal prostaglandin-E synthase 1: Ptges (100733230); cytosolic prostaglandin-E synthase: Ptges3 (100718334).
  Prostaglandin E2 => (5Z,13E)-11alpha-Hydroxy-9,15-dioxoprost-5,13-dienoate. Prostaglandin E2 + NAD+ <=> (5Z,13E)-11alpha-Hydroxy-9,15-dioxoprost-5,13-dienoate + NADH + H+ (R02580, EC 1.1.1.141). Catalysed by 15-hydroxyprostaglandin dehydrogenase (NAD): Hpgd.
  (5Z,13E)-11alpha-Hydroxy-9,15-dioxoprost-5,13-dienoate => (5Z)-11alpha-Hydroxy-9,15-dioxoprostanoate. (5Z)-11alpha-Hydroxy-9,15-dioxoprostanoate + NAD+ <=> (5Z,13E)-11alpha-Hydroxy-9,15-dioxoprost-5,13-dienoate + NADH + H+ (R04556, EC 1.3.1.48). Catalysed by prostaglandin reductase 3: Ptgr3 (100729339); prostaglandin reductase 1: Ptgr1 (100135572); prostaglandin reductase 2: Ptgr2 (100731031).
  (5Z,13E)-11alpha-Hydroxy-9,15-dioxoprost-5,13-dienoate => (5Z)-11alpha-Hydroxy-9,15-dioxoprostanoate. (5Z)-11alpha-Hydroxy-9,15-dioxoprostanoate + NADP+ <=> (5Z,13E)-11alpha-Hydroxy-9,15-dioxoprost-5,13-dienoate + NADPH + H+ (R04557, EC 1.3.1.48). Catalysed by prostaglandin reductase 3: Ptgr3; prostaglandin reductase 1: Ptgr1; prostaglandin reductase 2: Ptgr2.
  Prostaglandin E2 => Prostaglandin F2alpha. Prostaglandin F2alpha + NADP+ <=> Prostaglandin E2 + NADPH + H+ (R02581, EC 1.1.1.184, 1.1.1.189). Catalysed by carbonyl reductase 1: 100723593, 100723873; carbonyl reductase 2: 100713070; carbonyl reductase 3: Cbr3 (100727088).
  Prostaglandin H2 <=> Prostaglandin D2 (R02266, EC 5.3.99.2). Catalysed by prostaglandin-H2 D-isomerase: Ptgds (100732586); prostaglandin-H2 D-isomerase / glutathione transferase: Hpgds (100734640).
  Prostaglandin D2 => 11-epi-Prostaglandin F2alpha. 11-epi-Prostaglandin F2alpha + NADP+ <=> Prostaglandin D2 + H+ + NADPH (R02799, EC 1.1.1.188). Catalysed by aldo-keto reductase family 1 member C3: 100727454.
  Prostaglandin H2 <=> Prostaglandin I2 (R02267, EC 5.3.99.4). Catalysed by prostacyclin synthase: Ptgis (100734621).
  Prostaglandin H2 <=> Thromboxane A2 (R02268, EC 5.3.99.5). Catalysed by thromboxane-A synthase: Tbxas1 (100719442).
  Prostaglandin H2 => Prostaglandin F2alpha. Thioredoxin + Prostaglandin H2 <=> Thioredoxin disulfide + Prostaglandin F2alpha (R09506, EC 1.11.1.20). Catalysed by prostamide/prostaglandin F2alpha synthase: Prxl2b (100733270).
  Arachidonate => 15(S)-HPETE. Arachidonate + Oxygen <=> 15(S)-HPETE (R01593, EC 1.13.11.33). Catalysed by arachidonate 15-lipoxygenase (second type) / 8-lipoxygenase (S-type): Alox15b (100732272).
  15(S)-HPETE => (15S)-15-Hydroxy-5,8,11-cis-13-trans-eicosatetraenoate. 2 Glutathione + 15(S)-HPETE <=> Glutathione disulfide + (15S)-15-Hydroxy-5,8,11-cis-13-trans-eicosatetraenoate + H2O (R07035, EC 1.11.1.12). Catalysed by phospholipid-hydroperoxide glutathione peroxidase: Gpx4 (100730119).
  15(S)-HPETE <=> 15H-11,12-EETA (R07042, EC 1.14.14.1). Catalysed by cytochrome P450 family 2 subfamily C: 100716044, 100719102.
  15(S)-HPETE <=> 11H-14,15-EETA (R07043, EC 1.14.14.1). Catalysed by cytochrome P450 family 2 subfamily C: 100716044, 100719102.
  Arachidonate => 5(S)-HPETE. Arachidonate + Oxygen <=> 5(S)-HPETE (R01595, EC 1.13.11.34). Catalysed by arachidonate 5-lipoxygenase: Alox5 (100718093).
  5(S)-HPETE => Leukotriene A4. 5(S)-HPETE <=> Leukotriene A4 + H2O (R03058, EC 1.13.11.34). Catalysed by arachidonate 5-lipoxygenase: Alox5.
  Leukotriene A4 => Leukotriene B4. Leukotriene A4 + H2O <=> Leukotriene B4 (R03057, EC 3.3.2.6). Catalysed by leukotriene-A4 hydrolase: Lta4h (100135571).
  Leukotriene B4 => 12-Keto-leukotriene B4. Leukotriene B4 + NAD+ <=> 12-Keto-leukotriene B4 + H+ + NADH (R03863, EC 1.3.1.48). Catalysed by prostaglandin reductase 3: Ptgr3; prostaglandin reductase 1: Ptgr1; prostaglandin reductase 2: Ptgr2.
  Leukotriene B4 => 12-Keto-leukotriene B4. Leukotriene B4 + NADP+ <=> 12-Keto-leukotriene B4 + H+ + NADPH (R03864, EC 1.3.1.48). Catalysed by prostaglandin reductase 3: Ptgr3; prostaglandin reductase 1: Ptgr1; prostaglandin reductase 2: Ptgr2.
  Leukotriene B4 => 20-OH-Leukotriene B4. Leukotriene B4 + [Reduced NADPH---hemoprotein reductase] + Oxygen <=> 20-OH-Leukotriene B4 + [Oxidized NADPH---hemoprotein reductase] + H2O (R03866, EC 1.14.14.94). Catalysed by phylloquinone omega-hydroxylase / docosahexaenoic acid omega-hydroxylase / leukotriene-B4 20-monooxygenase: 100733735.
  Leukotriene A4 => Leukotriene C4. Leukotriene A4 + Glutathione <=> Leukotriene C4 (R03059, EC 4.4.1.20). Catalysed by leukotriene-C4 synthase: Ltc4s (100725689).
  Leukotriene C4 => Leukotriene D4. Leukotriene C4 + H2O <=> Leukotriene D4 + L-Glutamate (R09875, EC 3.4.19.14). Catalysed by gamma-glutamyltranspeptidase / glutathione hydrolase / leukotriene-C4 hydrolase: Ggt5 (100714159), Ggt1 (100717316).
  5(S)-HPETE => 5(S)-HETE. 2 Glutathione + 5(S)-HPETE <=> Glutathione disulfide + 5(S)-HETE + H2O (R07034, EC 1.11.1.12). Catalysed by phospholipid-hydroperoxide glutathione peroxidase: Gpx4.
  Arachidonate => 12(S)-HPETE. Arachidonate + Oxygen <=> 12(S)-HPETE (R01596, EC 1.13.11.31). Catalysed by arachidonate 12-lipoxygenase: Alox12 (100719400), Alox15 (100719677).
  12(S)-HPETE <=> Hepoxilin A3 (R07039, EC 5.4.4.7). Catalysed by hydroperoxy icosatetraenoate dehydratase/isomerase: Aloxe3 (100731721).
  12(S)-HPETE <=> Hepoxilin B3 (R07040, EC 5.4.4.7). Catalysed by hydroperoxy icosatetraenoate dehydratase/isomerase: Aloxe3.
  12(S)-HPETE => 12(S)-HETE. 2 Glutathione + 12(S)-HPETE <=> Glutathione disulfide + 12(S)-HETE + H2O (R13043, EC 1.11.1.12). Catalysed by phospholipid-hydroperoxide glutathione peroxidase: Gpx4.
  12(S)-HPETE => 12-OxoETE. 12(S)-HPETE <=> 12-OxoETE + H2O (R13045, EC 4.2.1.152). Catalysed by hydroperoxy icosatetraenoate dehydratase/isomerase: Aloxe3.
  Arachidonate => 12(R)-HPETE. Arachidonate + Oxygen <=> 12(R)-HPETE (R07038, EC 1.13.11.-). Catalysed by arachidonate 12-lipoxygenase (R-type): Alox12b (100731997).
  12(R)-HPETE => 12-OxoETE. 12(R)-HPETE <=> 12-OxoETE + H2O (R13044, EC 4.2.1.152). Catalysed by hydroperoxy icosatetraenoate dehydratase/isomerase: Aloxe3.
  Arachidonate => 20-HETE. Arachidonate + [Reduced NADPH---hemoprotein reductase] + Oxygen <=> 20-HETE + [Oxidized NADPH---hemoprotein reductase] + H2O (R07041, EC 1.14.14.80). Catalysed by long-chain fatty acid omega-monooxygenase: 100735639; long-chain fatty acid omega-monooxygenase: 100713503, 100723678; phylloquinone omega-hydroxylase / docosahexaenoic acid omega-hydroxylase / leukotriene-B4 20-monooxygenase: 100733735.
  Arachidonate => 19(S)-HETE. Arachidonate + [Reduced NADPH---hemoprotein reductase] + Oxygen <=> 19(S)-HETE + [Oxidized NADPH---hemoprotein reductase] + H2O (R07046, EC 1.14.14.80, 1.14.14.-). Catalysed by cytochrome P450 family 2 subfamily E1: 100727914; long-chain fatty acid omega-monooxygenase: 100735639; long-chain fatty acid omega-monooxygenase: 100713503, 100723678.
  Arachidonate => 14,15-EET. Arachidonate + Oxygen + NADPH + H+ <=> 14,15-EET + NADP+ + H2O (R07048, EC 1.14.14.1). Catalysed by cytochrome P450 family 2 subfamily B: 100719649, 100720199, 100728848; cytochrome P450 family 2 subfamily C: 100716044, 100719102.
  14,15-EET => 14,15-DHET. 14,15-EET + H2O <=> 14,15-DHET (R07108, EC 3.3.2.10). Catalysed by soluble epoxide hydrolase / lipid-phosphate phosphatase: Ephx2 (100734490).
  Arachidonate => 11,12-EET. Arachidonate + Oxygen + NADPH + H+ <=> 11,12-EET + NADP+ + H2O (R07050, EC 1.14.14.1). Catalysed by cytochrome P450 family 2 subfamily B: 100719649, 100720199, 100728848; cytochrome P450 family 2 subfamily C: 100716044, 100719102; long-chain fatty acid omega-monooxygenase: 100713503, 100723678.
  11,12-EET => 11,12-DHET. 11,12-EET + H2O <=> 11,12-DHET (R07109, EC 3.3.2.10). Catalysed by soluble epoxide hydrolase / lipid-phosphate phosphatase: Ephx2.
  Arachidonate => 8,9-EET. Arachidonate + Oxygen + NADPH + H+ <=> 8,9-EET + NADP+ + H2O (R07051, EC 1.14.14.1). Catalysed by cytochrome P450 family 2 subfamily B: 100719649, 100720199, 100728848; cytochrome P450 family 2 subfamily C: 100716044, 100719102.
  8,9-EET => 8,9-DHET. 8,9-EET + H2O <=> 8,9-DHET (R07110, EC 3.3.2.10). Catalysed by soluble epoxide hydrolase / lipid-phosphate phosphatase: Ephx2.
  Arachidonate => 5,6-EET. Arachidonate + Oxygen + NADPH + H+ <=> 5,6-EET + NADP+ + H2O (R07052, EC 1.14.14.1). Catalysed by cytochrome P450 family 2 subfamily B: 100719649, 100720199, 100728848; cytochrome P450 family 2 subfamily C: 100716044, 100719102.
  5,6-EET => 5,6-DHET. 5,6-EET + H2O <=> 5,6-DHET (R07111, EC 3.3.2.10). Catalysed by soluble epoxide hydrolase / lipid-phosphate phosphatase: Ephx2.
  Arachidonate => 8(S)-HPETE. Arachidonate + Oxygen <=> 8(S)-HPETE (R07053, EC 1.13.11.-). Catalysed by arachidonate 15-lipoxygenase (second type) / 8-lipoxygenase (S-type): Alox15b.
  Arachidonate => 16(R)-HETE. Arachidonate + Oxygen + NADPH + H+ <=> 16(R)-HETE + NADP+ + H2O (R07054, EC 1.14.14.1). Catalysed by cytochrome P450 family 2 subfamily C: 100716044, 100719102.
